Fatty acid biosynthesis in Rudaeicoccus suwonensis

Class: Lipid metabolism. Proteins placed by automatic annotation (unreviewed entries).

Member: beta-ketoacyl-[acyl-carrier-protein] synthase III (EC 2.3.1.180). Genes: fabH (BKA23_1206, A0A561EA03)
  malonyl-[ACP] + acetyl-CoA + H(+) = 3-oxobutanoyl-[ACP] + CO2 + CoA [RHEA:12080]
Member: beta-ketoacyl-[acyl-carrier-protein] synthase I (EC 2.3.1.41); beta-ketoacyl-[acyl-carrier-protein] synthase II (EC 2.3.1.179). Genes: BKA23_1204 (A0A561E9V7)
  a fatty acyl-[ACP] + malonyl-[ACP] + H(+) = a 3-oxoacyl-[ACP] + holo-[ACP] + CO2 [RHEA:22836]
  (9Z)-hexadecenoyl-[ACP] + malonyl-[ACP] + H(+) = 3-oxo-(11Z)-octadecenoyl-[ACP] + holo-[ACP] + CO2 [RHEA:55040]
Other members. Genes: acpP (BKA23_1205, A0A561E9W2)
